RNA processing > pre-mRNA splicing > spliceosome assembly and disassembly > RNA helicase activities > RNA helicase (Prp28)
Avicennia marina, MapMan bin assignment (PLAZA 5.0)

Identifier: 16.2.7.1.3
Parent bin: RNA processing > pre-mRNA splicing > spliceosome assembly and disassembly > RNA helicase activities

Genes assigned to this bin (1):
- MSTRG.8062
